# Glycine, serine and threonine metabolism - Anoxybacteroides amylolyticum
KEGG pathway aamy00260
Organism: Anoxybacteroides amylolyticum (Prokaryotes > Bacteria > Bacilli > Anoxybacteroides)
Projected from a reference pathway through KEGG orthologs, so not all of it need apply to this organism.
Class: Metabolism > Amino acid metabolism

Serine is derived from 3-phospho-D-glycerate, an intermediate of glycolysis, and glycine is derived from serine. Threonine is an essential amino acid, which animals cannot synthesize. In bacteria and plants, threonine is derived from aspartate.

Threonine biosynthesis, aspartate => homoserine => threonine (module M00018, complete in this genome):
1. L-Aspartate => 4-Phospho-L-aspartate. ATP + L-Aspartate <=> ADP + 4-Phospho-L-aspartate (R00480, EC 2.7.2.4). Catalysed by aspartate kinase: GFC30_1570, GFC30_2941, GFC30_431.
2. 4-Phospho-L-aspartate => L-Aspartate 4-semialdehyde. L-Aspartate 4-semialdehyde + Orthophosphate + NADP+ <=> 4-Phospho-L-aspartate + NADPH + H+ (R02291, EC 1.2.1.11). Catalysed by aspartate-semialdehyde dehydrogenase: asd (GFC30_1569).
3. L-Aspartate 4-semialdehyde <=> L-Homoserine. L-Homoserine + NAD+ <=> L-Aspartate 4-semialdehyde + NADH + H+ (R01773, EC 1.1.1.3). Catalysed by homoserine dehydrogenase: GFC30_639. Alternatively: L-Homoserine + NADP+ <=> L-Aspartate 4-semialdehyde + NADPH + H+ (R01775, EC 1.1.1.3). Catalysed by homoserine dehydrogenase: GFC30_639.
4. L-Homoserine => O-Phospho-L-homoserine. ATP + L-Homoserine <=> ADP + O-Phospho-L-homoserine (R01771, EC 2.7.1.39). Catalysed by homoserine kinase: thrB (GFC30_641).
5. O-Phospho-L-homoserine => L-Threonine. O-Phospho-L-homoserine + H2O <=> L-Threonine + Orthophosphate (R01466, EC 4.2.3.1). Catalysed by threonine synthase: thrC (GFC30_640).

Glycine cleavage system (module M00621, complete in this genome):
1. Glycine + Lipoylprotein <=> [Protein]-S8-aminomethyldihydrolipoyllysine + CO2 (R03425, EC 1.4.4.2). Catalysed by glycine cleavage system P protein (glycine dehydrogenase) subunit 1: GFC30_2616; glycine cleavage system P protein (glycine dehydrogenase) subunit 2: GFC30_2615.
2. [Protein]-S8-aminomethyldihydrolipoyllysine + Tetrahydrofolate <=> Dihydrolipoylprotein + 5,10-Methylenetetrahydrofolate + Ammonia (R04125, EC 2.1.2.10). Catalysed by glycine cleavage system T protein (aminomethyltransferase): gcvT (GFC30_2617).
3. Dihydrolipoylprotein => Lipoylprotein. Dihydrolipoylprotein + NAD+ <=> Lipoylprotein + NADH + H+ (R03815, EC 1.8.1.4). Catalysed by dihydrolipoyl dehydrogenase: lpdA (GFC30_1357), lpdA (GFC30_1777), lpdA (GFC30_2568).
4. From the substrate of step 2: Glycine + Tetrahydrofolate => Ammonia + 5,10-Methylenetetrahydrofolate. Glycine + Tetrahydrofolate + NAD+ <=> 5,10-Methylenetetrahydrofolate + Ammonia + CO2 + NADH + H+ (R01221, EC 1.4.1.27). Catalysed by glycine cleavage system P protein (glycine dehydrogenase) subunit 1: GFC30_2616; glycine cleavage system P protein (glycine dehydrogenase) subunit 2: GFC30_2615; dihydrolipoyl dehydrogenase: lpdA; glycine cleavage system T protein (aminomethyltransferase): gcvT; glycine cleavage system H protein: gcvH (GFC30_607).

Serine biosynthesis, glycerate-3P => serine (module M00020, partly present):
1. 3-Phospho-D-glycerate <=> 3-Phosphonooxypyruvate. 3-Phospho-D-glycerate + NAD+ <=> 3-Phosphonooxypyruvate + NADH + H+ (R01513, EC 1.1.1.95). Catalysed by D-3-phosphoglycerate dehydrogenase / 2-oxoglutarate reductase: serA (GFC30_2452).
2. 3-Phosphonooxypyruvate <=> O-Phospho-L-serine. O-Phospho-L-serine + 2-Oxoglutarate <=> 3-Phosphonooxypyruvate + L-Glutamate (R04173, EC 2.6.1.52). Catalysed by phosphoserine aminotransferase: serC (GFC30_1023).
3. O-Phospho-L-serine => L-Serine. Reaction R00582. No gene is listed for this step.

Further reactions:
- Glycine <=> L-Serine. 5,10-Methylenetetrahydrofolate + Glycine + H2O <=> Tetrahydrofolate + L-Serine (R00945, EC 2.1.2.1). Catalysed by glycine hydroxymethyltransferase: GFC30_363.
- L-Serine => Pyruvate. L-Serine <=> Pyruvate + Ammonia (R00220, EC 4.3.1.17, 4.3.1.19). Catalysed by L-serine dehydratase: sdaAB (GFC30_1477), sdaAA (GFC30_1478); threonine dehydratase: ilvA (GFC30_1886), ilvA (GFC30_2086).
- L-Cystathionine <=> L-Cysteine. L-Cystathionine + H2O <=> L-Cysteine + Ammonia + 2-Oxobutanoate (R01001, EC 4.4.1.1). Catalysed by cystathionine gamma-lyase / homocysteine desulfhydrase: GFC30_2789.
- L-Threonine => 2-Oxobutanoate. L-Threonine <=> 2-Oxobutanoate + Ammonia (R00996, EC 4.3.1.19). Catalysed by threonine dehydratase: ilvA.
- D-Serine <=> Pyruvate. D-Serine <=> Pyruvate + Ammonia (R00221, EC 4.3.1.18). Catalysed by D-serine dehydratase: dsdA (GFC30_805).
- L-Serine => Phosphatidylserine. CDP-diacylglycerol + L-Serine <=> CMP + Phosphatidylserine (R01800, EC 2.7.8.8). Catalysed by CDP-diacylglycerol---serine O-phosphatidyltransferase: pssA (GFC30_2725).
- L-Serine => L-Tryptophan. L-Serine + Indoleglycerol phosphate <=> L-Tryptophan + D-Glyceraldehyde 3-phosphate + H2O (R02722, EC 4.2.1.20). Catalysed by tryptophan synthase alpha chain: trpA (GFC30_2398); tryptophan synthase beta chain: trpB (GFC30_2399).
- D-Glycerate => 2-Phospho-D-glycerate. D-Glycerate + ATP <=> 2-Phospho-D-glycerate + ADP (R08572, EC 2.7.1.165). Catalysed by glycerate 2-kinase: GFC30_268.
- 2-Phospho-D-glycerate <=> 3-Phospho-D-glycerate (R01518, EC 5.4.2.12). Catalysed by 2,3-bisphosphoglycerate-independent phosphoglycerate mutase: gpmI (GFC30_583).

Modules complete in this genome:
- Threonine biosynthesis, aspartate => homoserine => threonine (M00018)
- Glycine cleavage system (M00621)
